One subsystem of EMBL GEMs Sulfuricurvum kujiense DSM 16994, a genome-scale metabolic model of Sulfuricurvum kujiense DSM 16994: 23 reactions and 21 genes.
The model file names no subsystems; reactions are grouped by the subsystem or pathway that their identifiers have in BiGG, VMH, KEGG or MetaCyc, so a group may be only a fragment of its pathway.

- 4-Aminobutanoate + 2-Oxoglutarate => L-Glutamate + Succinic semialdehyde in the cytosol. 4-aminobutyrate transaminase (EC 2.6.1.19), encoded by WP_013460463.1.
- Acetyl-CoA + L-Glutamate => N-Acetyl-L-glutamate + CoA + H+ in the cytosol. N-acetylglutamate synthase (EC 2.3.1.1), encoded by WP_013459237.1 or WP_013460285.1.
- N-Acetyl-L-glutamate + ATP => N-Acetyl-L-glutamyl 5-phosphate + ADP in the cytosol. Acetylglutamate kinase (EC 2.7.2.8), encoded by WP_013460435.1.
- N-Acetyl-L-glutamate 5-semialdehyde + NADP+ + Phosphate <=> N-Acetyl-L-glutamyl 5-phosphate + H+ + NADPH in the cytosol. N-acetyl-g-glutamyl-phosphate reductase (EC 1.2.1.38), encoded by WP_041666878.1.
- N2-Acetyl-L-ornithine + 2-Oxoglutarate <=> N-Acetyl-L-glutamate 5-semialdehyde + L-Glutamate in the cytosol. Acetylornithine transaminase (EC 2.6.1.11), encoded by WP_013450014.1 or WP_013460463.1.
- ATP + L-Glutamate => ADP + L-Glutamate 5-phosphate in the cytosol. Glutamate 5-kinase (EC 2.7.2.11), encoded by WP_013459612.1.
- L-Glutamate 5-phosphate + H+ + NADPH => L-Glutamate 5-semialdehyde + NADP+ + Phosphate in the cytosol. Glutamate-5-semialdehyde dehydrogenase (EC 1.2.1.41), encoded by WP_013459248.1.
- L-Glutamate 5-semialdehyde => 1-Pyrroline-5-carboxylate + H+ + H2O in the cytosol. L-glutamate 5-semialdehyde dehydratase (spontaneous), spontaneous (no gene).
- 1-Pyrroline-5-carboxylate + 2 H+ + NADPH => NADP+ + L-Proline in the cytosol. Pyrroline-5-carboxylate reductase (EC 1.5.1.2), encoded by WP_013459166.1.
- 1-Pyrroline-5-carboxylate + 2 H+ + NADH => NAD+ + L-Proline in the cytosol. Pyrroline-5-carboxylate reductase(nadh) (EC 1.5.99.8), encoded by WP_013459166.1.
- H2O + NAD+ + Succinic semialdehyde => 2 H+ + NADH + Succinate in the cytosol. Succinate-semialdehyde dehydrogenase (NAD) (EC 1.2.1.24), encoded by WP_013459096.1.
- H2O + NADP+ + Succinic semialdehyde => 2 H+ + NADPH + Succinate in the cytosol. Succinate-semialdehyde dehydrogenase (NADP) (EC 1.2.1.79), encoded by WP_013459096.1.
- N2-Acetyl-L-ornithine + H2O => Acetate + Ornithine in the cytosol. Acetylornithine deacetylase (EC 3.5.1.16), no gene assigned.
- Carbamoyl phosphate + Ornithine <=> L-Citrulline + H+ + Phosphate in the cytosol. Ornithine carbamoyltransferase (EC 2.1.3.3), encoded by WP_013461025.1.
- L-Aspartate + ATP + L-Citrulline => AMP + N(omega)-(L-Arginino)succinate + H+ + Diphosphate in the cytosol. Argininosuccinate synthase (EC 6.3.4.5), encoded by WP_013458945.1 or WP_013459594.1.
- N(omega)-(L-Arginino)succinate <=> L-Arginine + Fumarate in the cytosol. Argininosuccinate lyase (EC 4.3.2.1), encoded by WP_013459739.1.
- L-Arginine + H+ => Agmatine + CO2 in the cytosol. Arginine decarboxylase (EC 4.1.1.19), encoded by WP_013460093.1.
- 2-Oxoglutarate + Ornithine => L-Glutamate + L-Glutamate 5-semialdehyde in the cytosol. Ornithine transaminase (EC 2.6.1.13), encoded by WP_013450014.1.
- S-Adenosyl-L-methionine + H+ => S-Adenosylmethioninamine + CO2 in the cytosol. Adenosylmethionine decarboxylase (EC 4.1.1.50), no gene assigned.
- S-Adenosylmethioninamine + Putrescine => 5-Methylthioadenosine + H+ + Spermidine in the cytosol. Spermidine synthase (EC 2.5.1.16), encoded by WP_013458965.1.
- 5-Methylthioadenosine + H2O => 5-Methylthio-D-ribose + Adenine in the cytosol. Methylthioadenosine nucleosidase (EC 3.2.2.9), encoded by WP_013459634.1.
- H2O + L-Prolinylglycine => Glycine + L-Proline in the cytosol. Aminopeptidase (pro-gly), encoded by WP_013460426.1 or WP_013460883.1.
- 2 ATP + L-Glutamine + H2O + Bicarbonate => 2 ADP + Carbamoyl phosphate + L-Glutamate + 2 H+ + Phosphate in the cytosol. Carbamoyl-phosphate synthase (glutamine-hydrolysing) (EC 6.3.5.5), encoded by WP_013460702.1 and WP_013461208.1.

Subsystem: Arginine and proline metabolism